Organism: Marchantia polymorpha
Source: MapMan bin assignment (PLAZA 5.0)

ALA-ALIS flippase complex (8):
Mapoly0005s0144, Mapoly0009s0074, Mapoly0020s0104, Mapoly0020s0113, Mapoly0026s0031, Mapoly0053s0006, Mapoly0086s0023, Mapoly0152s0029

Scramblase (1):
Mapoly0041s0072

MapMan bin: Lipid metabolism > lipid trafficking > endoplasmic reticulum-plastid lipid transfer > phospholipid transverse translocation
Identifier: 5.8.2.1
Parent bin: Lipid metabolism > lipid trafficking > endoplasmic reticulum-plastid lipid transfer
Child terms with annotated genes: Lipid metabolism > lipid trafficking > endoplasmic reticulum-plastid lipid transfer > phospholipid transverse translocation > ALA-ALIS flippase complex (8); Lipid metabolism > lipid trafficking > endoplasmic reticulum-plastid lipid transfer > phospholipid transverse translocation > phospholipid scramblase (1)
